L-methionine biosynthesis via salvage pathway in Chryseomicrobium excrementi

Class: Amino-acid biosynthesis. Proteins placed by automatic annotation (unreviewed entries).

Sub-pathway: S-methyl-5-thio-alpha-D-ribose 1-phosphate from S-methyl-5'-thioadenosine (hydrolase route)
Step 1 of 2: adenosylhomocysteine nucleosidase (EC 3.2.2.9); methylthioadenosine nucleosidase (EC 3.2.2.16). Genes: mtnN (CQS04_01185, A0A2M9F234)
  S-methyl-5'-thioadenosine + H2O = 5-(methylsulfanyl)-D-ribose + adenine [RHEA:13617]
  5'-deoxyadenosine + H2O = 5-deoxy-D-ribose + adenine [RHEA:29859]
  S-adenosyl-L-homocysteine + H2O = S-(5-deoxy-D-ribos-5-yl)-L-homocysteine + adenine [RHEA:17805]

Sub-pathway: L-methionine from S-methyl-5-thio-alpha-D-ribose 1-phosphate
Step 1 of 6: S-methyl-5-thioribose-1-phosphate isomerase (EC 5.3.1.23). Genes: mtnA (CQS04_07390, A0A2M9F0I4)
  5-(methylsulfanyl)-alpha-D-ribose 1-phosphate = 5-(methylsulfanyl)-D-ribulose 1-phosphate [RHEA:19989]
